Organism: Streptomyces caatingaensis. Proteins placed by automatic annotation (unreviewed entries).

Sub-pathway: D-alanine from L-alanine
Step 1 of 1: alanine racemase (EC 5.1.1.1). Genes: AC230_26120 (A0A0K9X9U0)
  L-alanine = D-alanine [RHEA:20249]

Pathway: D-alanine biosynthesis (amino-acid biosynthesis) in Streptomyces caatingaensis.
